# Aminoacyl-tRNA biosynthesis - Enterobacter soli
KEGG pathway eas00970
Organism: Enterobacter soli (Prokaryotes > Bacteria > Enterobacteria > Enterobacter)
The steps and any description are KEGG's general ones. This genome's genes are matched to them by orthology.
Class: Genetic Information Processing > Translation

## Reactions
L-Tyrosine => L-Tyrosyl-tRNA(Tyr). ATP + L-Tyrosine + tRNA(Tyr) <=> AMP + Diphosphate + L-Tyrosyl-tRNA(Tyr) (R02918, EC 6.1.1.1). Catalysed by tyrosyl-tRNA synthetase: Entas_1832.
L-Alanine => L-Alanyl-tRNA. ATP + L-Alanine + tRNA(Ala) <=> AMP + Diphosphate + L-Alanyl-tRNA (R03038, EC 6.1.1.7). Catalysed by alanyl-tRNA synthetase: Entas_3404.
L-Arginine => L-Arginyl-tRNA(Arg). ATP + L-Arginine + tRNA(Arg) <=> AMP + Diphosphate + L-Arginyl-tRNA(Arg) (R03646, EC 6.1.1.19). Catalysed by arginyl-tRNA synthetase: Entas_2580.
L-Asparagine => L-Asparaginyl-tRNA(Asn). ATP + L-Asparagine + tRNA(Asn) <=> AMP + Diphosphate + L-Asparaginyl-tRNA(Asn) (R03648, EC 6.1.1.22). Catalysed by asparaginyl-tRNA synthetase: Entas_1437.
L-Cysteine => L-Cysteinyl-tRNA(Cys). ATP + L-Cysteine + tRNA(Cys) <=> AMP + Diphosphate + L-Cysteinyl-tRNA(Cys) (R03650, EC 6.1.1.16). Catalysed by cysteinyl-tRNA synthetase: Entas_1015.
L-Glutamine => Glutaminyl-tRNA. ATP + L-Glutamine + tRNA(Gln) <=> AMP + Diphosphate + Glutaminyl-tRNA (R03652, EC 6.1.1.18). Catalysed by glutaminyl-tRNA synthetase: Entas_1175.
Glycine => Glycyl-tRNA(Gly). ATP + Glycine + tRNA(Gly) <=> AMP + Diphosphate + Glycyl-tRNA(Gly) (R03654, EC 6.1.1.14). Catalysed by glycyl-tRNA synthetase alpha chain: Entas_0183; glycyl-tRNA synthetase beta chain: Entas_0184.
L-Histidine => L-Histidyl-tRNA(His). ATP + L-Histidine + tRNA(His) <=> AMP + Diphosphate + L-Histidyl-tRNA(His) (R03655, EC 6.1.1.21). Catalysed by histidyl-tRNA synthetase: Entas_3237.
L-Isoleucine => L-Isoleucyl-tRNA(Ile). ATP + L-Isoleucine + tRNA(Ile) <=> AMP + Diphosphate + L-Isoleucyl-tRNA(Ile) (R03656, EC 6.1.1.5). Catalysed by isoleucyl-tRNA synthetase: Entas_0634.
L-Leucine => L-Leucyl-tRNA. ATP + L-Leucine + tRNA(Leu) <=> AMP + Diphosphate + L-Leucyl-tRNA (R03657, EC 6.1.1.4). Catalysed by leucyl-tRNA synthetase: Entas_1156.
L-Lysine => L-Lysyl-tRNA. ATP + L-Lysine + tRNA(Lys) <=> AMP + Diphosphate + L-Lysyl-tRNA (R03658, EC 6.1.1.6). Catalysed by lysyl-tRNA synthetase, class II: Entas_3568.
L-Methionine => L-Methionyl-tRNA. ATP + L-Methionine + tRNA(Met) <=> AMP + Diphosphate + L-Methionyl-tRNA (R03659, EC 6.1.1.10). Catalysed by methionyl-tRNA synthetase: Entas_2881.
L-Methionyl-tRNA + 10-Formyltetrahydrofolate <=> Tetrahydrofolate + N-Formylmethionyl-tRNA (R03940, EC 2.1.2.9). Catalysed by methionyl-tRNA formyltransferase: Entas_3999.
L-Phenylalanine => L-Phenylalanyl-tRNA(Phe). ATP + L-Phenylalanine + tRNA(Phe) <=> AMP + Diphosphate + L-Phenylalanyl-tRNA(Phe) (R03660, EC 6.1.1.20). Catalysed by phenylalanyl-tRNA synthetase alpha chain: Entas_1747; phenylalanyl-tRNA synthetase beta chain: Entas_1748.
L-Proline => L-Prolyl-tRNA(Pro). ATP + L-Proline + tRNA(Pro) <=> AMP + Diphosphate + L-Prolyl-tRNA(Pro) (R03661, EC 6.1.1.15). Catalysed by prolyl-tRNA synthetase: Entas_0791.
L-Serine => L-Seryl-tRNA(Ser). ATP + L-Serine + tRNA(Ser) <=> AMP + Diphosphate + L-Seryl-tRNA(Ser) (R03662, EC 6.1.1.11). Catalysed by seryl-tRNA synthetase: Entas_1404.
L-Threonine => L-Threonyl-tRNA(Thr). ATP + L-Threonine + tRNA(Thr) <=> AMP + Diphosphate + L-Threonyl-tRNA(Thr) (R03663, EC 6.1.1.3). Catalysed by threonyl-tRNA synthetase: Entas_1743.
L-Tryptophan => L-Tryptophanyl-tRNA(Trp). ATP + L-Tryptophan + tRNA(Trp) <=> AMP + Diphosphate + L-Tryptophanyl-tRNA(Trp) (R03664, EC 6.1.1.2). Catalysed by tryptophanyl-tRNA synthetase: Entas_0495, Entas_4080.
L-Valine => L-Valyl-tRNA(Val). ATP + L-Valine + tRNA(Val) <=> AMP + Diphosphate + L-Valyl-tRNA(Val) (R03665, EC 6.1.1.9). Catalysed by valyl-tRNA synthetase: Entas_3901.
L-Aspartate => L-Aspartyl-tRNA(Asp). tRNA(Asp) + L-Aspartate + ATP <=> L-Aspartyl-tRNA(Asp) + Diphosphate + AMP (R05577, EC 6.1.1.12). Catalysed by aspartyl-tRNA synthetase: Entas_2572.
L-Glutamate => L-Glutamyl-tRNA(Glu). tRNA(Glu) + L-Glutamate + ATP <=> L-Glutamyl-tRNA(Glu) + Diphosphate + AMP (R05578, EC 6.1.1.17). Catalysed by glutamyl-tRNA synthetase: Entas_3137.
L-Serine => L-Seryl-tRNA(Sec). ATP + L-Serine + tRNA(Sec) <=> AMP + Diphosphate + L-Seryl-tRNA(Sec) (R08218, EC 6.1.1.11). Catalysed by seryl-tRNA synthetase: Entas_1404.
L-Seryl-tRNA(Sec) => L-Selenocysteinyl-tRNA(Sec). L-Seryl-tRNA(Sec) + Selenophosphoric acid <=> L-Selenocysteinyl-tRNA(Sec) + Orthophosphate (R08219, EC 2.9.1.1). Catalysed by L-seryl-tRNA(Ser) seleniumtransferase: Entas_0149, Entas_0457.

## Other genes on the map
Entas_R0021: tRNA-Ala [K14218]
Entas_R0058: tRNA-Ala [K14218]
Entas_R0059: tRNA-Ala [K14218]
Entas_R0092: tRNA-Ala [K14218]
Entas_R0103: tRNA-Ala [K14218]
Entas_R0028: tRNA-Arg [K14219]
Entas_R0057: tRNA-Arg [K14219]
Entas_R0069: tRNA-Arg [K14219]
Entas_R0070: tRNA-Arg [K14219]
Entas_R0071: tRNA-Arg [K14219]
Entas_R0072: tRNA-Arg [K14219]
Entas_R0098: tRNA-Arg [K14219]
Entas_R0052: tRNA-Asn [K14220]
Entas_R0053: tRNA-Asn [K14220]
Entas_R0054: tRNA-Asn [K14220]
Entas_R0055: tRNA-Asn [K14220]
Entas_R0024: tRNA-Asp [K14221]
Entas_R0025: tRNA-Asp [K14221]
Entas_R0100: tRNA-Asp [K14221]
Entas_R0050: tRNA-Cys [K14222]
Entas_R0029: tRNA-Gln [K14223]
Entas_R0030: tRNA-Gln [K14223]
Entas_R0032: tRNA-Gln [K14223]
Entas_R0033: tRNA-Gln [K14223]
Entas_R0008: tRNA-Glu [K14224]
Entas_R0066: tRNA-Glu [K14224]
Entas_R0088: tRNA-Glu [K14224]
Entas_R0108: tRNA-Glu [K14224]
Entas_R0005: tRNA-Gly [K14225]
Entas_R0012: tRNA-Gly [K14225]
Entas_R0013: tRNA-Gly [K14225]
Entas_R0014: tRNA-Gly [K14225]
Entas_R0051: tRNA-Gly [K14225]
Entas_R0077: tRNA-Gly [K14225]
Entas_R0097: tRNA-His [K14226]
Entas_R0020: tRNA-Ile [K14227]
Entas_R0093: tRNA-Ile [K14227]
Entas_R0104: tRNA-Ile [K14227]
Entas_R0015: tRNA-Leu [K14228]
Entas_R0016: tRNA-Leu [K14228]
Entas_R0017: tRNA-Leu [K14228]
Entas_R0018: tRNA-Leu [K14228]
Entas_R0034: tRNA-Leu [K14228]
Entas_R0049: tRNA-Leu [K14228]
Entas_R0083: tRNA-Leu [K14228]
Entas_R0096: tRNA-Leu [K14228]
Entas_R0036: tRNA-Lys [K14229]
Entas_R0038: tRNA-Lys [K14229]
Entas_R0039: tRNA-Lys [K14229]
Entas_R0040: tRNA-Lys [K14229]
Entas_R0063: tRNA-Lys [K14229]
Entas_R0031: tRNA-Met [K14230]
Entas_R0035: tRNA-Met [K14230]
Entas_R0074: tRNA-Met [K14230]
Entas_R0075: tRNA-Met [K14230]
Entas_R0076: tRNA-Met [K14230]
Entas_R0080: tRNA-Met [K14230]
Entas_R0082: tRNA-Met [K14230]
Entas_R0011: tRNA-Phe [K14231]
Entas_R0079: tRNA-Phe [K14231]
Entas_R0002: tRNA-Pro [K14232]
Entas_R0056: tRNA-Pro [K14232]
Entas_R0095: tRNA-Pro [K14232]
Entas_R0041: tRNA-Ser [K14233]
Entas_R0042: tRNA-Ser [K14233]
Entas_R0043: tRNA-Ser [K14233]
Entas_R0044: tRNA-Ser [K14233]
Entas_R0073: tRNA-Ser [K14233]
Entas_R0003: tRNA-Thr [K14234]
Entas_R0006: tRNA-Thr [K14234]
Entas_R0026: tRNA-Thr [K14234]
Entas_R0085: tRNA-Thr [K14234]
Entas_R0099: tRNA-Trp [K14235]
Entas_R0004: tRNA-Tyr [K14236]
Entas_R0047: tRNA-Tyr [K14236]
Entas_R0048: tRNA-Tyr [K14236]
Entas_R0037: tRNA-Val [K14237]
Entas_R0045: tRNA-Val [K14237]
Entas_R0046: tRNA-Val [K14237]
Entas_R0060: tRNA-Val [K14237]
Entas_R0061: tRNA-Val [K14237]
Entas_R0062: tRNA-Val [K14237]
Entas_R0001: tRNA-Sec [K14238]
